ecModel_batch_curated (Yeast-Species-GEMs, ec_Kluyveromyces_lactis_GEM): Reactions with no subsystem (part 1 of 18)
Organism: Kluyveromyces lactis
3409 reactions and 647 genes.

1. 4-aminobenzoate synthase (r_0067), EC 4.1.3.38
   4-amino-4-deoxychorismate → 4-aminobenzoate + H+ + pyruvate  (cytoplasm)
   Genes: ABZ2 [Q6CXC0_KLULA]

2. 4-aminobenzoate transport (r_1605)
   4-aminobenzoate [cytoplasm] → 4-aminobenzoate [extracellular]

3. 4-aminobenzoate transport (reversible) (r_1605_REV)
   4-aminobenzoate [extracellular] → 4-aminobenzoate [cytoplasm]

4. 4-aminobenzoate transport (r_1606)
   4-aminobenzoate [cytoplasm] → 4-aminobenzoate [mitochondrion]

5. 4-aminobenzoate transport (reversible) (r_1606_REV)
   4-aminobenzoate [mitochondrion] → 4-aminobenzoate [cytoplasm]

6. pyruvate transport (r_2034)
   H+ [cytoplasm] + pyruvate [cytoplasm] → H+ [mitochondrion] + pyruvate [mitochondrion]
   Genes: (MPC1 [Q6CML2_KLULA] and MPC3 [Q6CXU6_KLULA]) or (MPC1 [Q6CML2_KLULA] and MPC2 [YHR162W])

7. D-lactate/pyruvate antiport (r_1138)
   (R)-lactate [cytoplasm] + pyruvate [mitochondrion] → (R)-lactate [mitochondrion] + pyruvate [cytoplasm]

8. D-lactate/pyruvate antiport (reversible) (r_1138_REV)
   (R)-lactate [mitochondrion] + pyruvate [cytoplasm] → (R)-lactate [cytoplasm] + pyruvate [mitochondrion]

9. D-lactate transport (r_1137)
   (R)-lactate [cytoplasm] + H+ [cytoplasm] → (R)-lactate [mitochondrion] + H+ [mitochondrion]

10. (R)-lactate hydro-lyase (r_4236), EC 4.2.1.130
   (R)-lactate + H+ → H2O + methylglyoxal  (cytoplasm)
   Genes: HSP31 [YDR533C] or SNO4 [YMR322C] or HSP33 [YOR391C] or KLLA0_D00682g [Q6CSI7_KLULA]

11. (R)-lactate hydro-lyase (reversible) (r_4236_REV), EC 4.2.1.130
   H2O + methylglyoxal → (R)-lactate + H+  (cytoplasm)
   Genes: HSP31 [YDR533C] or SNO4 [YMR322C] or HSP33 [YOR391C] or KLLA0_D00682g [Q6CSI7_KLULA]

12. D-lactate transport (reversible) (r_1136_REV)
   (R)-lactate [cytoplasm] + H+ [cytoplasm] → (R)-lactate [extracellular] + H+ [extracellular]
   Genes: KLLA0_F10043g [F2Z688_KLULA]

13. D-lactate transport (r_1136)
   (R)-lactate [extracellular] + H+ [extracellular] → (R)-lactate [cytoplasm] + H+ [cytoplasm]
   Genes: KLLA0_F10043g [F2Z688_KLULA]

14. pyruvate:pyruvate acetaldehydetransferase (decarboxylating); (S)-2-acetolactate pyruvate-lyase (carboxylating) (r_4579), EC 2.2.1.6
   H+ + 2 pyruvate → CO2 + (2S)-2-acetolactate  (cytoplasm)

15. (R)-2,3-dihydroxy-3-methylbutanoate:NADP+ oxidoreductase (isomerizing) (reversible) (r_4580_REV), EC 1.1.1.383, 1.1.1.86
   H+ + NADPH + (2S)-2-acetolactate → NADP(+) + (R)-2,3-dihydroxy-3-methylbutanoate  (cytoplasm)

16. D-arabinose 1-dehydrogenase (NADP) (r_0321), EC 1.1.1.117
   D-arabinose + NADP(+) → D-arabinono-1,4-lactone + H+ + NADPH  (cytoplasm)
   Genes: ARA1 [YBR149W]

17. D-arabinono-1,4-lactone oxidase (No1) (r_0319No1)
   D-arabinono-1,4-lactone + oxygen + 1.3291e-05 prot_Q6CSY3 → dehydro-D-arabinono-1,4-lactone + hydrogen peroxide  (cytoplasm)
   Genes: ALO1 [ALO_KLULA]

18. D-arabinono-1,4-lactone oxidase (reversible) (No1) (r_0319_REVNo1)
   dehydro-D-arabinono-1,4-lactone + hydrogen peroxide + 1.3291e-05 prot_Q6CSY3 → D-arabinono-1,4-lactone + oxygen  (cytoplasm)
   Genes: ALO1 [ALO_KLULA]

19. NADP(+) transport (r_1963)
   NADP(+) [cytoplasm] → NADP(+) [endoplasmic reticulum]

20. NADP(+) transport (reversible) (r_1963_REV)
   NADP(+) [endoplasmic reticulum] → NADP(+) [cytoplasm]

21. NADP(+) transport, cytoplasm-ER membrane (r_3530)
   NADP(+) [cytoplasm] → NADP(+) [endoplasmic reticulum membrane]

22. NADP(+) transport, cytoplasm-ER membrane (reversible) (r_3530_REV)
   NADP(+) [endoplasmic reticulum membrane] → NADP(+) [cytoplasm]

23. NADP(+) transport, cytoplasm-lipid particle (r_3584)
   NADP(+) [cytoplasm] → NADP(+) [lipid particle]

24. NADP(+) transport, cytoplasm-lipid particle (reversible) (r_3584_REV)
   NADP(+) [lipid particle] → NADP(+) [cytoplasm]

25. Benzil reductase ((S)-benzoin forming) IRC24 (EC 1.1.1.320) (Increased recombination centers protein 24) (r_4198)
   NADP(+) + (S)-benzoin → H+ + NADPH + benzil  (cytoplasm)
   Genes: KLLA0_E08075g [B4UN94_KLULA]

26. Benzil reductase ((S)-benzoin forming) IRC24 (EC 1.1.1.320) (Increased recombination centers protein 24) (reversible) (r_4198_REV)
   H+ + NADPH + benzil → NADP(+) + (S)-benzoin  (cytoplasm)
   Genes: KLLA0_E08075g [B4UN94_KLULA]

27. 4-Aminobutyraldehyde:NAD+ oxidoreductase (r_4292), EC 1.2.1.3
   4-aminobutanal + H2O + NADP(+) → gamma-aminobutyrate + 2 H+ + NADPH  (cytoplasm)
   Genes: HFD1 [Q6CVF0_KLULA]

28. 4-aminobutyrate transport (r_1608)
   gamma-aminobutyrate [cytoplasm] → gamma-aminobutyrate [mitochondrion]

29. 4-aminobutyrate transport (reversible) (r_1608_REV)
   gamma-aminobutyrate [mitochondrion] → gamma-aminobutyrate [cytoplasm]

30. 4-aminobutanoate:pyruvate aminotransferase (r_4926), EC 2.6.1.96
   gamma-aminobutyrate + pyruvate → L-alanine + succinic semialdehyde  (cytoplasm)
   Genes: KLLA0_E22089g [Q6CM88_KLULA]

31. 8-amino-7-oxononanoate synthase (r_0094)
   L-alanine + pimeloyl-CoA → 8-amino-7-oxononanoate + CO2 + CoA + 4 H+  (cytoplasm)
   Genes: YAR069W-A or YHR214W-F

32. 8-Amino-7-oxononanoate transport (reversible) (r_1104_REV)
   8-amino-7-oxononanoate [cytoplasm] + H+ [cytoplasm] → 8-amino-7-oxononanoate [extracellular] + H+ [extracellular]
   Genes: BIO5 [Q6CWZ2_KLULA]

33. 8-Amino-7-oxononanoate transport (r_1104)
   8-amino-7-oxononanoate [extracellular] + H+ [extracellular] → 8-amino-7-oxononanoate [cytoplasm] + H+ [cytoplasm]
   Genes: BIO5 [Q6CWZ2_KLULA]

34. L-Alanine:2-oxoglutarate aminotransferase (r_4226), EC 2.6.1.2
   2-oxoglutarate + L-alanine → L-glutamate + pyruvate  (cytoplasm)
   Genes: ALT2 [YDR111C]

35. aspartate-glutamate transporter (r_1118)
   L-aspartate [mitochondrion] + L-glutamate [cytoplasm] → L-aspartate [cytoplasm] + L-glutamate [mitochondrion]
   Genes: AGC1 [Q6CND4_KLULA]

36. aspartate-glutamate transporter (r_1659)
   L-aspartate [cytoplasm] + L-glutamate [peroxisome] → L-aspartate [peroxisome] + L-glutamate [cytoplasm]

37. aspartate-glutamate transporter (reversible) (r_1659_REV)
   L-aspartate [peroxisome] + L-glutamate [cytoplasm] → L-aspartate [cytoplasm] + L-glutamate [peroxisome]

38. L-aspartate transport (reversible) (r_1190_REV)
   H+ [cytoplasm] + L-aspartate [cytoplasm] → H+ [extracellular] + L-aspartate [extracellular]
   Genes: AGP3 [Q6CIF4_KLULA] or GAP1 [YKR039W] or DIP5 [F2Z615_KLULA]

39. L-aspartate transport (r_1190)
   H+ [extracellular] + L-aspartate [extracellular] → H+ [cytoplasm] + L-aspartate [cytoplasm]
   Genes: AGP3 [Q6CIF4_KLULA] or GAP1 [YKR039W] or DIP5 [F2Z615_KLULA]

40. L-glutamate transport (r_1194)
   L-glutamate [cytoplasm] → L-glutamate [mitochondrion]
   Genes: AGC1 [Q6CND4_KLULA]

41. L-glutamate transport (r_1890)
   L-glutamate [cytoplasm] → L-glutamate [nucleus]

42. L-glutamate transport (reversible) (r_1890_REV)
   L-glutamate [nucleus] → L-glutamate [cytoplasm]

43. 2-aminobutanoate:2-oxoglutarate aminotransferase (r_4355), EC 2.6.1.42
   2-oxobutanoate + L-glutamate → 2-oxoglutarate + 2-aminobutanoate  (cytoplasm)

44. taurine dioxygenase (r_1029), EC 1.14.11.-
   2-oxoglutarate + oxygen + taurine → aminoacetaldehyde + CO2 + H+ + succinate + sulphite  (cytoplasm)
   Genes: JLP1 [Q6CIJ4_KLULA]

45. succinate-fumarate transport (r_1265)
   fumarate [mitochondrion] + succinate [cytoplasm] → fumarate [cytoplasm] + succinate [mitochondrion]
   Genes: SFC1 [Q6CLG4_KLULA]

46. soluble fumarate reductase (r_0455), EC 1.3.1.6
   FADH2 + fumarate → FAD + succinate  (cytoplasm)
   Genes: FRD1 [YEL047C]

47. soluble fumarate reductase (reversible) (r_0455_REV), EC 1.3.1.6
   FAD + succinate → FADH2 + fumarate  (cytoplasm)
   Genes: FRD1 [YEL047C]

48. fumarate reductase (FMN) (r_1000), EC 1.3.1.6
   FMNH2 + fumarate → FMN + succinate  (cytoplasm)
   Genes: FRD1 [YEL047C]

49. riboflavin-5-phosphate phosphohydrolase (r_4216), EC 3.1.3.2
   FMN + H2O → phosphate + riboflavin  (cytoplasm)
   Genes: KLLA0_A00176g [Q6CYI2_KLULA]

50. riboflavin transport (r_2039)
   riboflavin [cytoplasm] → riboflavin [mitochondrion]

51. cofactor pseudoreaction (r_4598)
   0.00019 CoA + 0.00099 riboflavin → cofactor  (cytoplasm)

52. biomass pseudoreaction (r_4041)
   79.1968 ATP + 79.1968 H2O + lipid + protein + carbohydrate + RNA + DNA + cofactor + ion → 79.1968 ADP + biomass + 79.1968 H+ + 79.1968 phosphate  (cytoplasm)

53. riboflavin-5-phosphate phosphohydrolase (reversible) (r_4216_REV), EC 3.1.3.2
   phosphate + riboflavin → FMN + H2O  (cytoplasm)
   Genes: KLLA0_A00176g [Q6CYI2_KLULA]

54. fumarate reductase (FMN) (reversible) (r_1000_REV), EC 1.3.1.6
   FMN + succinate → FMNH2 + fumarate  (cytoplasm)
   Genes: FRD1 [YEL047C]

55. ethylnitronate:oxygen 2-oxidoreductase (nitrite-forming) (r_4273), EC 1.13.12.16
   FMNH2 + oxygen + Ethylnitronate → acetaldehyde + FMN + 2 H+ + H2O + Nitrite  (cytoplasm)
   Genes: KLLA0_A03289g [Q6CY45_KLULA]

56. acetaldehyde transport (reversible) (r_1632_REV)
   acetaldehyde [cytoplasm] → acetaldehyde [mitochondrion]

57. acetaldehyde transport (r_1632)
   acetaldehyde [mitochondrion] → acetaldehyde [cytoplasm]

58. acetaldehyde transport (reversible) (r_1633_REV)
   acetaldehyde [cytoplasm] → acetaldehyde [extracellular]

59. acetaldehyde transport (r_1633)
   acetaldehyde [extracellular] → acetaldehyde [cytoplasm]

60. ethylnitronate:oxygen 2-oxidoreductase (nitrite-forming) (reversible) (r_4273_REV), EC 1.13.12.16
   acetaldehyde + FMN + 2 H+ + H2O + Nitrite → FMNH2 + oxygen + Ethylnitronate  (cytoplasm)
   Genes: KLLA0_A03289g [Q6CY45_KLULA]

61. FMNH2-dependent alkanesulfonate monooxygenase (r_4432), EC 1.14.14.5
   FMNH2 + oxygen + 2-hydroxyethane-1-sulfonate → FMN + glycolaldehyde + H+ + H2O + sulphite  (cytoplasm)

62. glycoaldehyde transport (r_1812)
   glycolaldehyde [cytoplasm] → glycolaldehyde [mitochondrion]

63. glycoaldehyde transport (reversible) (r_1812_REV)
   glycolaldehyde [mitochondrion] → glycolaldehyde [cytoplasm]

64. glycoaldehyde transport (reversible) (r_1813_REV)
   glycolaldehyde [cytoplasm] → glycolaldehyde [extracellular]

65. glycoaldehyde transport (r_1813)
   glycolaldehyde [extracellular] → glycolaldehyde [cytoplasm]

66. sulfite transport (r_1267)
   sulphite [cytoplasm] → sulphite [extracellular]
   Genes: SSU1 [Q6CM02_KLULA]

67. sulphite transport (r_4626)
   sulphite [cytoplasm] → sulphite [mitochondrion]

68. thiosulfate:cyanide sulfurtranserase (reversible) (r_4326_REV), EC 2.8.1.1, 2.8.1.-
   H+ + sulphite + thiocyanate → hydrogen cyanide + thiosulfate  (mitochondrion)
   Genes: RDL1 [YOR285W] or KLLA0_C06864g [Q6CU85_KLULA]

69. thiosulfate:cyanide sulfurtranserase (r_4326), EC 2.8.1.1, 2.8.1.-
   hydrogen cyanide + thiosulfate → H+ + sulphite + thiocyanate  (mitochondrion)
   Genes: RDL1 [YOR285W] or KLLA0_C06864g [Q6CU85_KLULA]

70. sulphite transport (reversible) (r_4626_REV)
   sulphite [mitochondrion] → sulphite [cytoplasm]

71. thiosulfate transport (reversible) (r_4625_REV)
   thiosulfate [mitochondrion] → thiosulfate [cytoplasm]

72. thiosulfate transport (r_4625)
   thiosulfate [cytoplasm] → thiosulfate [mitochondrion]

73. thiosulfate:ferricytochrome-c oxidoreductase (reversible) (r_4382_REV), EC 1.8.2.2
   2 ferrocytochrome c [mitochondrion] + 2 thiosulfate [cytoplasm] → 2 ferricytochrome c [mitochondrion] + tetrathionate [cytoplasm]

74. thiosulfate:ferricytochrome-c oxidoreductase (r_4382), EC 1.8.2.2
   2 ferricytochrome c [mitochondrion] + tetrathionate [cytoplasm] → 2 ferrocytochrome c [mitochondrion] + 2 thiosulfate [cytoplasm]

75. ferrocytochrome-c:oxygen oxidoreductase (r_0438), EC 1.9.3.1
   ferrocytochrome c [mitochondrion] + 1.266 H+ [mitochondrion] + 0.25 oxygen [mitochondrion] → ferricytochrome c [mitochondrion] + 0.633 H+ [cytoplasm] + 0.5 H2O [mitochondrion]

76. ubiquinol:ferricytochrome c reductase (r_0439), EC 1.10.2.2
   2 ferricytochrome c [mitochondrion] + 1.266 H+ [mitochondrion] + ubiquinol-6 [mitochondrion] → 2 ferrocytochrome c [mitochondrion] + 2.532 H+ [cytoplasm] + ubiquinone-6 [mitochondrion]

77. thiosulfate transport (reversible) (r_4462_REV)
   thiosulfate [cytoplasm] → thiosulfate [extracellular]

78. thiosulfate transport (r_4462)
   thiosulfate [extracellular] → thiosulfate [cytoplasm]

79. etrathionate transport via diffusion (reversible) (r_4383_REV)
   tetrathionate [cytoplasm] → tetrathionate [extracellular]

80. etrathionate transport via diffusion (r_4383)
   tetrathionate [extracellular] → tetrathionate [cytoplasm]

81. 2-deoxy-D-ribose-5-phosphate acetaldehyde-lyase (D-glyceraldehyde-3-phosphate-forming) (reversible) (r_4799_REV), EC 4.1.2.4
   acetaldehyde + glyceraldehyde 3-phosphate → 2-deoxy-D-ribose 5-phosphate  (cytoplasm)

82. 2-deoxy-D-ribose-5-phosphate acetaldehyde-lyase (D-glyceraldehyde-3-phosphate-forming) (r_4799), EC 4.1.2.4
   2-deoxy-D-ribose 5-phosphate → acetaldehyde + glyceraldehyde 3-phosphate  (cytoplasm)

83. D-ribose 5-phosphate,D-glyceraldehyde 3-phosphate pyridoxal 5-phosphate-lyase (glutamine-hydrolyzing) (r_4211), EC 4.3.3.6, 3.5.1.2
   glyceraldehyde 3-phosphate + L-glutamine + aldehydo-D-ribose 5-phosphate → H+ + 3 H2O + L-glutamate + phosphate + pyridoxal 5'-phosphate  (cytoplasm)
   Genes: SNO3 [YFL060C] or SNO2 [YNL334C]

84. L-glutamate transport (reversible) (r_1196_REV)
   H+ [cytoplasm] + L-glutamate [cytoplasm] → H+ [extracellular] + L-glutamate [extracellular]
   Genes: AGP1 [YCL025C] or AGP3 [Q6CIF4_KLULA] or GAP1 [YKR039W] or DIP5 [F2Z615_KLULA]

85. L-glutamate transport (r_1196)
   H+ [extracellular] + L-glutamate [extracellular] → H+ [cytoplasm] + L-glutamate [cytoplasm]
   Genes: AGP1 [YCL025C] or AGP3 [Q6CIF4_KLULA] or GAP1 [YKR039W] or DIP5 [F2Z615_KLULA]

86. D-ribose 5-phosphate,D-glyceraldehyde 3-phosphate pyridoxal 5-phosphate-lyase (glutamine-hydrolyzing) (reversible) (r_4211_REV), EC 4.3.3.6, 3.5.1.2
   H+ + 3 H2O + L-glutamate + phosphate + pyridoxal 5'-phosphate → glyceraldehyde 3-phosphate + L-glutamine + aldehydo-D-ribose 5-phosphate  (cytoplasm)
   Genes: SNO3 [YFL060C] or SNO2 [YNL334C]

87. D-ribulose 5-phosphate,D-glyceraldehyde 3-phosphate pyridoxal 5-phosphate-lyase (r_4212), EC 4.3.3.6, 3.5.1.2
   D-ribulose 5-phosphate + glyceraldehyde 3-phosphate + L-glutamine → H+ + 3 H2O + L-glutamate + phosphate + pyridoxal 5'-phosphate  (cytoplasm)
   Genes: SNZ3 [YFL059W] or KLLA0_A00374g [Q6CYH5_KLULA]

88. D-ribulose 5-phosphate,D-glyceraldehyde 3-phosphate pyridoxal 5-phosphate-lyase (reversible) (r_4212_REV), EC 4.3.3.6, 3.5.1.2
   H+ + 3 H2O + L-glutamate + phosphate + pyridoxal 5'-phosphate → D-ribulose 5-phosphate + glyceraldehyde 3-phosphate + L-glutamine  (cytoplasm)
   Genes: SNZ3 [YFL059W] or KLLA0_A00374g [Q6CYH5_KLULA]

89. glutaminase (r_0475)
   H2O + L-glutamine → ammonium + L-glutamate  (cytoplasm)
   Genes: SNO3 [YFL060C] or SNO2 [YNL334C]

90. L-Alanine:2-oxoglutarate aminotransferase (reversible) (r_4226_REV), EC 2.6.1.2
   L-glutamate + pyruvate → 2-oxoglutarate + L-alanine  (cytoplasm)
   Genes: ALT2 [YDR111C]

91. 2-oxoadipate and 2-oxoglutarate transport (r_1099)
   2-oxoadipic acid [mitochondrion] + 2-oxoglutarate [cytoplasm] → 2-oxoadipic acid [cytoplasm] + 2-oxoglutarate [mitochondrion]
   Genes: ODC2 [YOR222W] or KLLA0_D07073g [Q6CRR3_KLULA]

92. 2-oxoadipate and 2-oxoglutarate transport (reversible) (r_1099_REV)
   2-oxoadipic acid [cytoplasm] + 2-oxoglutarate [mitochondrion] → 2-oxoadipic acid [mitochondrion] + 2-oxoglutarate [cytoplasm]
   Genes: ODC2 [YOR222W] or KLLA0_D07073g [Q6CRR3_KLULA]

93. AKG transporter, mitochonrial (r_1112)
   2-oxoglutarate [cytoplasm] + citrate [mitochondrion] → 2-oxoglutarate [mitochondrion] + citrate [cytoplasm]
   Genes: YHM2 [Q6CKS1_KLULA]

94. oxoglutarate/malate exchange (r_2132)
   (S)-malate [cytoplasm] + 2-oxoglutarate [mitochondrion] → (S)-malate [mitochondrion] + 2-oxoglutarate [cytoplasm]
   Genes: ODC2 [YOR222W] or KLLA0_D07073g [Q6CRR3_KLULA]

95. citrate transport (r_1126)
   (S)-malate [mitochondrion] + citrate [cytoplasm] → (S)-malate [cytoplasm] + citrate [mitochondrion]
   Genes: CTP1 [Q6CMP2_KLULA]

96. citrate/malate antiport (r_1689)
   (S)-malate [cytoplasm] + citrate [peroxisome] → (S)-malate [peroxisome] + citrate [cytoplasm]

97. malate/oxaloacetate shuttle (r_1930)
   (S)-malate [peroxisome] + oxaloacetate [cytoplasm] → (S)-malate [cytoplasm] + oxaloacetate [peroxisome]

98. citrate transport (reversible) (r_1126_REV)
   (S)-malate [cytoplasm] + citrate [mitochondrion] → (S)-malate [mitochondrion] + citrate [cytoplasm]
   Genes: CTP1 [Q6CMP2_KLULA]

99. citrate transport (r_1127)
   citrate [cytoplasm] + phosphoenolpyruvate [mitochondrion] → citrate [mitochondrion] + phosphoenolpyruvate [cytoplasm]
   Genes: CTP1 [Q6CMP2_KLULA]

100. citrate transport (reversible) (r_1127_REV)
   citrate [mitochondrion] + phosphoenolpyruvate [cytoplasm] → citrate [cytoplasm] + phosphoenolpyruvate [mitochondrion]
   Genes: CTP1 [Q6CMP2_KLULA]

101. citrate transport (r_1128)
   citrate [cytoplasm] + isocitrate [mitochondrion] → citrate [mitochondrion] + isocitrate [cytoplasm]
   Genes: CTP1 [Q6CMP2_KLULA]

102. citrate transport (reversible) (r_1128_REV)
   citrate [mitochondrion] + isocitrate [cytoplasm] → citrate [cytoplasm] + isocitrate [mitochondrion]
   Genes: CTP1 [Q6CMP2_KLULA]

103. citrate/isocitrate antiport (r_1688)
   citrate [cytoplasm] + isocitrate [peroxisome] → citrate [peroxisome] + isocitrate [cytoplasm]

104. citrate/isocitrate antiport (reversible) (r_1688_REV)
   citrate [peroxisome] + isocitrate [cytoplasm] → citrate [cytoplasm] + isocitrate [peroxisome]

105. AKG transporter, mitochonrial (reversible) (r_1112_REV)
   2-oxoglutarate [mitochondrion] + citrate [cytoplasm] → 2-oxoglutarate [cytoplasm] + citrate [mitochondrion]
   Genes: YHM2 [Q6CKS1_KLULA]

106. 2-oxoglutarate transport (r_1587)
   2-oxoglutarate [cytoplasm] → 2-oxoglutarate [nucleus]

107. 2-oxoglutarate transport (reversible) (r_1587_REV)
   2-oxoglutarate [nucleus] → 2-oxoglutarate [cytoplasm]

108. AKG transporter, peroxisome (r_1647)
   2-oxoglutarate [cytoplasm] → 2-oxoglutarate [peroxisome]

109. AKG transporter, peroxisome (reversible) (r_1647_REV)
   2-oxoglutarate [peroxisome] → 2-oxoglutarate [cytoplasm]

110. alpha-ketoglutarate/malate transporter (r_1652)
   (S)-malate [extracellular] + 2-oxoglutarate [cytoplasm] → (S)-malate [cytoplasm] + 2-oxoglutarate [extracellular]

111. alpha-ketoglutarate/malate transporter (reversible) (r_1652_REV)
   (S)-malate [cytoplasm] + 2-oxoglutarate [extracellular] → (S)-malate [extracellular] + 2-oxoglutarate [cytoplasm]

112. L-malate transport (r_1901)
   (S)-malate [extracellular] → (S)-malate [cytoplasm]

113. L-malate transport (reversible) (r_1901_REV)
   (S)-malate [cytoplasm] → (S)-malate [extracellular]

114. malate/oxaloacetate shuttle (reversible) (r_1930_REV)
   (S)-malate [cytoplasm] + oxaloacetate [peroxisome] → (S)-malate [peroxisome] + oxaloacetate [cytoplasm]

115. citrate/malate antiport (reversible) (r_1689_REV)
   (S)-malate [peroxisome] + citrate [cytoplasm] → (S)-malate [cytoplasm] + citrate [peroxisome]

116. oxaloacetate transport (r_1239)
   H+ [cytoplasm] + oxaloacetate [cytoplasm] → H+ [mitochondrion] + oxaloacetate [mitochondrion]
   Genes: OAC1 [Q6CVD7_KLULA]

117. oxaloacetate transport (r_1988)
   oxaloacetate [cytoplasm] → oxaloacetate [extracellular]

118. oxaloacetate transport (reversible) (r_1988_REV)
   oxaloacetate [extracellular] → oxaloacetate [cytoplasm]

119. oxaloacetate carboxy-lyase (pyruvate-forming) (r_4185), EC 4.1.3.17, 4.1.1.3
   H+ + oxaloacetate → CO2 + pyruvate  (cytoplasm)
   Genes: KLLA0_D13442g [Q6CQX7_KLULA]

120. pyruvate transport (reversible) (r_1254_REV)
   H+ [cytoplasm] + pyruvate [cytoplasm] → H+ [extracellular] + pyruvate [extracellular]
   Genes: KLLA0_F10043g [F2Z688_KLULA]

121. pyruvate transport (r_1254)
   H+ [extracellular] + pyruvate [extracellular] → H+ [cytoplasm] + pyruvate [cytoplasm]
   Genes: KLLA0_F10043g [F2Z688_KLULA]

122. 4-hydroxy-4-methyl-2-oxoglutarate pyruvate-lyase (pyruvate-forming) (reversible) (r_4184_REV), EC 4.1.3.17, 4.1.1.3
   2 pyruvate → 4-hydroxy-4-methyl-2-oxoglutarate  (cytoplasm)
   Genes: KLLA0_D13442g [Q6CQX7_KLULA]

123. 4-hydroxy-4-methyl-2-oxoglutarate pyruvate-lyase (pyruvate-forming) (r_4184), EC 4.1.3.17, 4.1.1.3
   4-hydroxy-4-methyl-2-oxoglutarate → 2 pyruvate  (cytoplasm)
   Genes: KLLA0_D13442g [Q6CQX7_KLULA]

124. D-serine ammonia-lyase (reversible) (r_4248_REV), EC 4.3.1.18
   ammonium + pyruvate → D-Serine  (cytoplasm)
   Genes: DSD1 [Q6CKG7_KLULA]

125. D-serine ammonia-lyase (r_4248), EC 4.3.1.18
   D-Serine → ammonium + pyruvate  (cytoplasm)
   Genes: DSD1 [Q6CKG7_KLULA]

126. D-O-Phosphoserine phosphohydrolase (reversible) (r_4407_REV), EC 3.1.3.3
   phosphate + D-Serine → H2O + O-phosphonatooxy-D-serine(2-)  (cytoplasm)

127. D-O-Phosphoserine phosphohydrolase (r_4407), EC 3.1.3.3
   H2O + O-phosphonatooxy-D-serine(2-) → phosphate + D-Serine  (cytoplasm)

128. D-O-Phosphoserine transport in/out via proton symport (reversible) (r_4406_REV)
   H+ [cytoplasm] + O-phosphonatooxy-D-serine(2-) [cytoplasm] → H+ [extracellular] + O-phosphonatooxy-D-serine(2-) [extracellular]

129. D-O-Phosphoserine transport in/out via proton symport (r_4406)
   H+ [extracellular] + O-phosphonatooxy-D-serine(2-) [extracellular] → H+ [cytoplasm] + O-phosphonatooxy-D-serine(2-) [cytoplasm]

130. 3-oxalomalate glyoxylate-lyase (oxaloacetate-forming) (reversible) (r_4410_REV), EC 4.1.3.13
   glyoxylate + oxaloacetate → 3-oxalomalate(3-)  (cytoplasm)

131. 3-oxalomalate glyoxylate-lyase (oxaloacetate-forming) (r_4410), EC 4.1.3.13
   3-oxalomalate(3-) → glyoxylate + oxaloacetate  (cytoplasm)

132. glyoxylate transport (r_1816)
   glyoxylate [cytoplasm] → glyoxylate [extracellular]
   Genes: AQR1 [Q6CLF9_KLULA]

133. glyoxylate transport (reversible) (r_1816_REV)
   glyoxylate [extracellular] → glyoxylate [cytoplasm]
   Genes: AQR1 [Q6CLF9_KLULA]

134. glyoxylate transport (r_1817)
   glyoxylate [cytoplasm] → glyoxylate [peroxisome]

135. glyoxylate transport (reversible) (r_1817_REV)
   glyoxylate [peroxisome] → glyoxylate [cytoplasm]

136. malate/beta-methylmalate synthase (r_4582), EC 2.3.3.-
   glyoxylate + H2O + propionyl-CoA → CoA + H+ + (2R,3S)-3-methylmalate  (cytoplasm)

137. (2R,3S)-3-methylmalate:NAD+ oxidoreductase (r_4581), EC 1.1.1.-, 1.1.1.85
   NAD + (2R,3S)-3-methylmalate → 2-oxobutanoate + CO2 + NADH  (cytoplasm)

138. 2-oxobutanoate transporter (r_1585)
   2-oxobutanoate [cytoplasm] → 2-oxobutanoate [mitochondrion]

139. 2-oxobutanoate transporter (reversible) (r_1585_REV)
   2-oxobutanoate [mitochondrion] → 2-oxobutanoate [cytoplasm]

140. O-Succinyl-L-homoserine succinate-lyase (deaminating; 2-oxobutanoate-forming) (reversible) (r_4274_REV), EC 2.5.1.48
   2-oxobutanoate + ammonium + H+ + succinate → H2O + O-succinyl-L-homoserine  (cytoplasm)
   Genes: YLL058W or YML082W [Q6CWG2_KLULA]

141. O-Succinyl-L-homoserine succinate-lyase (deaminating; 2-oxobutanoate-forming) (r_4274), EC 2.5.1.48
   H2O + O-succinyl-L-homoserine → 2-oxobutanoate + ammonium + H+ + succinate  (cytoplasm)
   Genes: YLL058W or YML082W [Q6CWG2_KLULA]

142. succinate transport (reversible) (r_2057_REV)
   succinate [cytoplasm] → succinate [extracellular]

143. succinate transport (r_2057)
   succinate [extracellular] → succinate [cytoplasm]

144. O4-succinyl-L-homoserine:hydrogen sulfide S-(3-amino-3-carboxypropyl)transferase; O-succinyl-L-homoserine succinate-lyase (adding hydrogen sulfide) (reversible) (r_4484_REV), EC 2.5.1.-, 2.5.1.48
   L-homocysteine + succinate → hydrogen sulfide + O-succinyl-L-homoserine  (cytoplasm)
   Genes: STR2 [YJR130C] or YLL058W or YML082W [Q6CWG2_KLULA]

145. Hydrogen sulfide oxidation (r_4481)
   hydrogen sulfide + 2 oxygen → H+ + sulphate  (cytoplasm)

146. Putative sulfate transporter YPR003C (r_4329)
   sulphate [cytoplasm] → sulphate [endoplasmic reticulum]
   Genes: KLLA0_E14059g [Q6CNA4_KLULA]

147. Putative sulfate transporter YPR003C (reversible) (r_4329_REV)
   sulphate [endoplasmic reticulum] → sulphate [cytoplasm]
   Genes: KLLA0_E14059g [Q6CNA4_KLULA]

148. ion pseudoreaction (r_4599)
   3.04e-05 iron(2+) + 0.00363 potassium + 0.00397 sodium + 0.02 sulphate + 0.00129 chloride + 0.00273 Mn(2+) + 0.000748 Zn(2+) + 0.00124254 Mg(2+) → ion  (cytoplasm)

149. O4-succinyl-L-homoserine:hydrogen sulfide S-(3-amino-3-carboxypropyl)transferase; O-succinyl-L-homoserine succinate-lyase (adding hydrogen sulfide) (r_4484), EC 2.5.1.-, 2.5.1.48
   hydrogen sulfide + O-succinyl-L-homoserine → L-homocysteine + succinate  (cytoplasm)
   Genes: STR2 [YJR130C] or YLL058W or YML082W [Q6CWG2_KLULA]

150. hydrogen sulfide transport (r_4622)
   hydrogen sulfide [cytoplasm] → hydrogen sulfide [mitochondrion]

151. O3-acetyl-L-serine:hydrogen-sulfide 2-amino-2-carboxyethyltransferase; O3-acetyl-L-serine acetate-lyase (adding hydrogen sulfide) (r_4249), EC 2.5.1.47
   O-acetyl-L-serine + hydrogen sulfide → acetate + L-cysteine  (mitochondrion)
   Genes: MCY1 [Q6CST5_KLULA]

152. O3-acetyl-L-serine:hydrogen-sulfide 2-amino-2-carboxyethyltransferase; O3-acetyl-L-serine acetate-lyase (adding hydrogen sulfide) (reversible) (r_4249_REV), EC 2.5.1.47
   acetate + L-cysteine → O-acetyl-L-serine + hydrogen sulfide  (mitochondrion)
   Genes: MCY1 [Q6CST5_KLULA]

153. O-acetyl-L-serine transport (reversible) (r_4621_REV)
   O-acetyl-L-serine [mitochondrion] → O-acetyl-L-serine [cytoplasm]

154. O-acetyl-L-serine transport (r_4621)
   O-acetyl-L-serine [cytoplasm] → O-acetyl-L-serine [mitochondrion]

155. hydrogen sulfide transport (reversible) (r_4622_REV)
   hydrogen sulfide [mitochondrion] → hydrogen sulfide [cytoplasm]

156. L-cysteine:sulfur-acceptor sulfurtransferase (r_4173), EC 2.8.1.7
   (sulfur carrier)-H + L-cysteine → L-alanine + (sulfur carrier)-SH  (mitochondrion)
   Genes: NFS1 [Q6CS10_KLULA]

157. L-alanine transport (r_1874)
   L-alanine [mitochondrion] → L-alanine [cytoplasm]

158. L-alanine transport in via proton symport (r_4482)
   H+ [cytoplasm] + L-alanine [cytoplasm] → H+ [vacuole] + L-alanine [vacuole]

159. Vacuolar aminopeptidase 1 (EC 3.4.11.22) (Aminopeptidase yscI) (Leucine aminopeptidase IV) (LAPIV) (Lysosomal aminopeptidase III) (Polypeptidase) (Vacuolar aminopeptidase I) (reversible) (r_4203_REV)
   L-alanine + L-glycine → H2O + Ala-Gly  (vacuole)
   Genes: APE1 [Q6CK48_KLULA]

160. Vacuolar aminopeptidase 1 (EC 3.4.11.22) (Aminopeptidase yscI) (Leucine aminopeptidase IV) (LAPIV) (Lysosomal aminopeptidase III) (Polypeptidase) (Vacuolar aminopeptidase I) (r_4203)
   H2O + Ala-Gly → L-alanine + L-glycine  (vacuole)
   Genes: APE1 [Q6CK48_KLULA]

161. Vacuolar aminopeptidase 1 (EC 3.4.11.22) (Aminopeptidase yscI) (Leucine aminopeptidase IV) (LAPIV) (Lysosomal aminopeptidase III) (Polypeptidase) (Vacuolar aminopeptidase I) (reversible) (r_4204_REV)
   L-leucine + L-alanine → H2O + Ala-Leu  (vacuole)
   Genes: APE1 [Q6CK48_KLULA]

162. Vacuolar aminopeptidase 1 (EC 3.4.11.22) (Aminopeptidase yscI) (Leucine aminopeptidase IV) (LAPIV) (Lysosomal aminopeptidase III) (Polypeptidase) (Vacuolar aminopeptidase I) (r_4204)
   H2O + Ala-Leu → L-leucine + L-alanine  (vacuole)
   Genes: APE1 [Q6CK48_KLULA]

163. L-alanine transport in via proton symport (reversible) (r_4482_REV)
   H+ [vacuole] + L-alanine [vacuole] → H+ [cytoplasm] + L-alanine [cytoplasm]

164. L-alanine transport (reversible) (r_1183_REV)
   H+ [cytoplasm] + L-alanine [cytoplasm] → H+ [extracellular] + L-alanine [extracellular]
   Genes: BAP2 [YBR068C] or AGP1 [YCL025C] or BAP3 [YDR046C] or GAP1 [YKR039W] or TAT2 [YOL020W] or PUT4 [Q6CIW6_KLULA] or DIP5 [F2Z615_KLULA]

165. L-alanine transport (r_1183)
   H+ [extracellular] + L-alanine [extracellular] → H+ [cytoplasm] + L-alanine [cytoplasm]
   Genes: BAP2 [YBR068C] or AGP1 [YCL025C] or BAP3 [YDR046C] or GAP1 [YKR039W] or TAT2 [YOL020W] or PUT4 [Q6CIW6_KLULA] or DIP5 [F2Z615_KLULA]

166. 4-aminobutanoate:pyruvate aminotransferase (reversible) (r_4926_REV), EC 2.6.1.96
   L-alanine + succinic semialdehyde → gamma-aminobutyrate + pyruvate  (cytoplasm)
   Genes: KLLA0_E22089g [Q6CM88_KLULA]

167. 4-Aminobutyraldehyde:NAD+ oxidoreductase (reversible) (r_4292_REV), EC 1.2.1.3
   gamma-aminobutyrate + 2 H+ + NADPH → 4-aminobutanal + H2O + NADP(+)  (cytoplasm)
   Genes: HFD1 [Q6CVF0_KLULA]

168. 4-aminobutanal transport (r_1607)
   4-aminobutanal [cytoplasm] → 4-aminobutanal [mitochondrion]

169. 4-aminobutanal transport (reversible) (r_1607_REV)
   4-aminobutanal [mitochondrion] → 4-aminobutanal [cytoplasm]

170. 4-aminobutanal:NAD+ 1-oxidoreductase; 4-aminobutyraldehyde:NAD+ oxidoreductase (r_4293), EC 1.2.1.3
   4-aminobutanal + H2O + NAD → gamma-aminobutyrate + 2 H+ + NADH  (cytoplasm)
   Genes: HFD1 [Q6CVF0_KLULA]

171. Pyridoxine:NADP+ 4-oxidoreductase (r_4330), EC 1.1.1.65
   NADP(+) + pyridoxine → H+ + NADPH + pyridoxal  (cytoplasm)
   Genes: KLLA0_B09658g [Q6CVT1_KLULA]

172. Pyridoxine:NADP+ 4-oxidoreductase (reversible) (r_4330_REV), EC 1.1.1.65
   H+ + NADPH + pyridoxal → NADP(+) + pyridoxine  (cytoplasm)
   Genes: KLLA0_B09658g [Q6CVT1_KLULA]

173. 3-Oxopropanoate:NADP+ oxidoreductase (decarboxylating, CoA-acetylating) (r_4574), EC 1.2.1.-, 1.2.1.18
   CoA + NADP(+) + 3-oxopropanoate → acetyl-CoA + CO2 + NADPH  (cytoplasm)

174. alcohol acetyltransferase (2-methylbutanol) (r_0158), EC 2.3.1.84
   2-methylbutanol + acetyl-CoA → 2-methylbutyl acetate + CoA  (cytoplasm)
   Genes: ATF2 [Q6CJX7_KLULA] or ATF1 [YOR377W]

175. 2-methylbutyl transport (r_1098)
   2-methylbutyl acetate [cytoplasm] → 2-methylbutyl acetate [extracellular]

176. alcohol acetyltransferase (ethanol) (r_0159), EC 2.3.1.84
   acetyl-CoA + ethanol → CoA + ethyl acetate  (cytoplasm)
   Genes: ATF2 [Q6CJX7_KLULA] or ATF1 [YOR377W]

177. acetic ester transport (r_1107)
   ethyl acetate [cytoplasm] → ethyl acetate [extracellular]

178. alcohol acetyltransferase (isoamyl alcohol) (r_0160), EC 2.3.1.84
   acetyl-CoA + isoamylol → CoA + isoamyl acetate  (cytoplasm)
   Genes: ATF2 [Q6CJX7_KLULA] or ATF1 [YOR377W]

179. isoamyl acetate transport (r_1180)
   isoamyl acetate [cytoplasm] → isoamyl acetate [extracellular]

180. alcohol acetyltransferase (isobutyl alcohol) (r_0161), EC 2.3.1.84
   acetyl-CoA + isobutanol → CoA + isobutyl acetate  (cytoplasm)
   Genes: ATF2 [Q6CJX7_KLULA] or ATF1 [YOR377W]

181. isobutyl acetate transport (r_1181)
   isobutyl acetate [cytoplasm] → isobutyl acetate [extracellular]

182. alcohol acetyltransferase (phenylethanol alcohol) (r_0162), EC 2.3.1.84
   2-phenylethanol + acetyl-CoA → CoA + phenethyl acetate  (cytoplasm)
   Genes: ATF2 [Q6CJX7_KLULA] or ATF1 [YOR377W]

183. phenethyl acetate transport (r_1243)
   phenethyl acetate [cytoplasm] → phenethyl acetate [extracellular]

184. serine O-acetyltransferase (r_0992)
   acetyl-CoA + L-serine → CoA + O-acetyl-L-serine  (cytoplasm)
   Genes: (NAT1 [Q6CKS5_KLULA] and NAT2 [Q6CNP8_KLULA] and ARD1 [Q6CPP2_KLULA]) or (NAT1 [Q6CKS5_KLULA] and NAT2 [Q6CNP8_KLULA])

185. acetyl-CoA transport (r_1637)
   acetyl-CoA [cytoplasm] → acetyl-CoA [nucleus]

186. acetyl-CoA transport (reversible) (r_1637_REV)
   acetyl-CoA [nucleus] → acetyl-CoA [cytoplasm]

187. diamine transaminase (r_1739)
   acetyl-CoA + spermine → CoA + H+ + N(1)-acetylspermine  (cytoplasm)
   Genes: PAA1 [Q6CNS8_KLULA]

188. spermidine acetyltransferase (r_2050)
   acetyl-CoA + spermidine → CoA + H+ + N(1)-acetylspermidine  (cytoplasm)

189. D-amino-acid N-acetyltransferase HPA3 (DNT) (EC 2.3.1.36) (EC 2.3.1.48) (Histone and other protein acetyltransferase 3) (r_4340)
   acetyl-CoA + [protein]-L-lysine → CoA + H+ + [protein]-N(6)-acetyl-L-lysine  (cytoplasm)
   Genes: HPA3 [YEL066W]

190. D-amino-acid N-acetyltransferase HPA3 (DNT) (EC 2.3.1.36) (EC 2.3.1.48) (Histone and other protein acetyltransferase 3) (reversible) (r_4340_REV)
   CoA + H+ + [protein]-N(6)-acetyl-L-lysine → acetyl-CoA + [protein]-L-lysine  (cytoplasm)
   Genes: HPA3 [YEL066W]

191. Amino-Acid N-Acetyltransferase (reversible) (r_4380_REV)
   acetyl-CoA + L-cysteine → CoA + H+ + N-acetyl-L-cysteine  (cytoplasm)

192. Amino-Acid N-Acetyltransferase (r_4380)
   CoA + H+ + N-acetyl-L-cysteine → acetyl-CoA + L-cysteine  (cytoplasm)

193. thiazole phosphate synthesis (ribose 5-phosphate) (r_2070)
   H+ + L-cysteine + L-glycine + O-acetyl-L-homoserine + ribose-5-phosphate → 4-methyl-5-(2-phosphonooxyethyl)thiazole + acetate + ammonium + CO2 + gamma-aminobutyrate + 3 H2O + pyruvate  (cytoplasm)

194. acetate transport (r_1106)
   acetate [cytoplasm] → acetate [extracellular]
   Genes: KLLA0_A00242g [Q6CYH9_KLULA]

195. acetate transport (reversible) (r_1106_REV)
   acetate [extracellular] → acetate [cytoplasm]
   Genes: KLLA0_A00242g [Q6CYH9_KLULA]

196. acetate transport (r_1635)
   acetate [cytoplasm] → acetate [nucleus]

197. acetate transport (reversible) (r_1635_REV)
   acetate [nucleus] → acetate [cytoplasm]

198. Carboxylic ester hydrolases (r_4569), EC 3.1.1.-, 3.1.1.2
   acetate + H+ + Hydroquinone → H2O + 4-hydroxyphenyl acetate  (cytoplasm)

199. acetate transport (r_4602)
   acetate [cytoplasm] → acetate [endoplasmic reticulum]

200. acetate transport (reversible) (r_4602_REV)
   acetate [endoplasmic reticulum] → acetate [cytoplasm]

201. N-Acyl-Aliphatic-L-Amino Acid Amidohydrolase (reversible) (r_4397_REV), EC 3.5.1.14
   acetate + L-methionine → H2O + N(alpha)-acetyl-L-methionine  (cytoplasm)

202. N-Acyl-Aliphatic-L-Amino Acid Amidohydrolase (r_4397), EC 3.5.1.14
   H2O + N(alpha)-acetyl-L-methionine → acetate + L-methionine  (cytoplasm)

203. L-methionine:thioredoxin-disulfide S-oxidoreductase (r_4186), EC 1.8.4.11
   H2O + L-methionine + TRX1 disulphide → TRX1 + L-methionine (S)-S-oxide  (cytoplasm)
   Genes: MXR1 [Q6CYD3_KLULA]

204. hydrogen peroxide reductase (thioredoxin) (r_0550), EC 1.11.1.15
   hydrogen peroxide + TRX1 → 2 H2O + TRX1 disulphide  (cytoplasm)
   Genes: (TSA2 [YDR453C] and TRX2 [Q6CN03_KLULA]) or (TSA2 [YDR453C] and TRX1 [YLR043C])

205. oxidized thioredoxin transport (r_1991)
   TRX1 disulphide [cytoplasm] → TRX1 disulphide [peroxisome]

206. oxidized thioredoxin transport (reversible) (r_1991_REV)
   TRX1 disulphide [peroxisome] → TRX1 disulphide [cytoplasm]

207. L-methionine:oxidized-thioredoxin S-oxidoreductase (r_4202), EC 1.8.4.14
   H2O + L-methionine + TRX1 disulphide → TRX1 + L-Methionine S-oxide  (cytoplasm)
   Genes: KLLA0_F26587g [Q6CIH6_KLULA]

208. ribonucleoside-triphosphate reductase (ATP) (r_0970)
   ATP + TRX1 → dATP + H2O + TRX1 disulphide  (cytoplasm)
   Genes: TRX2 [Q6CN03_KLULA]

209. dATP deamination (r_1723)
   dATP + H+ + H2O → ammonium + dITP  (cytoplasm)

210. Endopolyphosphatase (EC 3.6.1.10) (Deoxyadenosine triphosphate phosphohydrolase) (dATP phosphohydrolase) (EC 3.6.1.-) (Exopolyphosphatase) (EC 3.6.1.11) (Phosphate metabolism protein 5) (No1) (r_4335No1)
   dATP + H2O + 1.8057e-09 prot_Q6CWT7 → dADP + H+ + phosphate  (cytoplasm)
   Genes: PPN1 [PPN1_KLULA]

211. dADP transport (r_1720)
   dADP [cytoplasm] → dADP [nucleus]

212. dADP transport (reversible) (r_1720_REV)
   dADP [nucleus] → dADP [cytoplasm]

213. dADP deamination (r_1725)
   dADP + H+ + H2O → ammonium + dIDP  (cytoplasm)

214. deoxyadenylate kinase (reversible) (No1) (r_1729_REVNo1)
   ADP + dADP + 3.5476e-07 prot_Q6CR25 → ATP + dAMP  (cytoplasm)
   Genes: FAP7 [Q6CR25_KLULA]

215. 5'-nucleotidase (dAMP) (r_1614)
   dAMP + H2O → 2'-deoxyadenosine + phosphate  (cytoplasm)

216. DNA pseudoreaction (r_4050)
   0.0036 dAMP + 0.0024 dCMP + 0.0024 dGMP + 0.0036 dTMP → DNA  (cytoplasm)

217. deoxyadenylate kinase (No1) (r_1729No1)
   ATP + dAMP + 1.1111e-05 prot_Q6CR25 → ADP + dADP  (cytoplasm)
   Genes: FAP7 [Q6CR25_KLULA]

218. TRX1 disulphide transport (r_4612)
   TRX1 disulphide [cytoplasm] → TRX1 disulphide [nucleus]

219. TRX1 disulphide transport (reversible) (r_4612_REV)
   TRX1 disulphide [nucleus] → TRX1 disulphide [cytoplasm]

220. ribonucleoside-triphosphate reductase (CTP) (r_0971)
   CTP + TRX1 → dCTP + H2O + TRX1 disulphide  (cytoplasm)
   Genes: TRX2 [Q6CN03_KLULA]

221. ribonucleoside-triphosphate reductase (GTP) (r_0972)
   GTP + TRX1 → dGTP + H2O + TRX1 disulphide  (cytoplasm)
   Genes: TRX2 [Q6CN03_KLULA]

222. nucleoside-triphosphatase (dGTP) (r_1975)
   dGTP + H2O → dGDP + H+ + phosphate  (cytoplasm)

223. dGDP transport (r_1737)
   dGDP [cytoplasm] → dGDP [nucleus]

224. dGDP transport (reversible) (r_1737_REV)
   dGDP [nucleus] → dGDP [cytoplasm]

225. nucleoside-diphosphatase (dGDP) (r_1974)
   dGDP + H2O → dGMP + H+ + phosphate  (cytoplasm)